A KEGG organism pathway
Organism: Nitrosopumilus maritimus (Prokaryotes > Archaea > Nitrososphaerota > Nitrosopumilus)
Genes are placed on KEGG's reference pathway by orthology. The organism may not use every step.

## Reaction sequence 1 (genes listed for only part of it)
1. Tetrahydrofolate <=> 5,10-Methylenetetrahydrofolate. 5,10-Methylenetetrahydrofolate + Glycine + H2O <=> Tetrahydrofolate + L-Serine (R00945, EC 2.1.2.1). Catalysed by glycine hydroxymethyltransferase: Nmar_1793.
2. 5,10-Methylenetetrahydrofolate <=> 5,10-Methenyltetrahydrofolate. 5,10-Methylenetetrahydrofolate + NADP+ <=> 5,10-Methenyltetrahydrofolate + NADPH (R01220, EC 1.5.1.5). Catalysed by methylenetetrahydrofolate dehydrogenase (NADP+) / methenyltetrahydrofolate cyclohydrolase: Nmar_1117.
3. 5,10-Methenyltetrahydrofolate <=> 10-Formyltetrahydrofolate. 5,10-Methenyltetrahydrofolate + H2O <=> 10-Formyltetrahydrofolate + H+ (R01655, EC 3.5.4.9). Catalysed by methylenetetrahydrofolate dehydrogenase (NADP+) / methenyltetrahydrofolate cyclohydrolase: Nmar_1117.
4. 10-Formyltetrahydrofolate <=> Tetrahydrofolate. Reaction R00943. No gene is listed for this step.

## Reaction sequence 2 (genes listed for only part of it)
1. L-Methionine => S-Adenosyl-L-methionine. Orthophosphate + Diphosphate + S-Adenosyl-L-methionine <=> ATP + L-Methionine + H2O (R00177, EC 2.5.1.6). Catalysed by S-adenosylmethionine synthetase: Nmar_0085.
2. S-Adenosyl-L-methionine => S-Adenosyl-L-homocysteine. S-Adenosyl-L-methionine + DNA cytosine <=> S-Adenosyl-L-homocysteine + 5-Methylcytosine in DNA (R04858, EC 2.1.1.37). Catalysed by DNA (cytosine-5)-methyltransferase 1: Nmar_1473.
3. S-Adenosyl-L-homocysteine => L-Homocysteine. S-Adenosyl-L-homocysteine + H2O <=> Adenosine + L-Homocysteine (R00192, EC 3.13.2.1). Catalysed by adenosylhomocysteinase: Nmar_0964.
4. L-Serine + L-Homocysteine => L-Cystathionine. Reaction R01290. No gene is listed for this step.

## Further reactions
5-Methyltetrahydrofolate <=> Tetrahydrofolate. 5-Methyltetrahydrofolate + L-Homocysteine <=> Tetrahydrofolate + L-Methionine (R00946, EC 2.1.1.13). Catalysed by 5-methyltetrahydrofolate--homocysteine methyltransferase: Nmar_1267, Nmar_1268.
Folinic acid => 5,10-Methenyltetrahydrofolate. ATP + Folinic acid + H+ <=> ADP + Orthophosphate + 5,10-Methenyltetrahydrofolate (R02301, EC 6.3.3.2). Catalysed by 5-formyltetrahydrofolate cyclo-ligase: Nmar_1118.
5,10-Methenyltetrahydrofolate => Tetrahydrofolate. 5'-Phosphoribosylglycinamide + 5,10-Methenyltetrahydrofolate + H2O <=> 5'-Phosphoribosyl-N-formylglycinamide + Tetrahydrofolate (R04326, EC 2.1.2.2). Catalysed by phosphoribosylglycinamide formyltransferase 1: Nmar_1114.
10-Formyltetrahydrofolate => Tetrahydrofolate. 10-Formyltetrahydrofolate + H2O <=> Formate + Tetrahydrofolate (R00944, EC 3.5.1.10). Catalysed by formyltetrahydrofolate deformylase: Nmar_0223.
10-Formyltetrahydrofolate <=> Tetrahydrofolate. 10-Formyltetrahydrofolate + 5'-Phosphoribosylglycinamide <=> Tetrahydrofolate + 5'-Phosphoribosyl-N-formylglycinamide (R04325, EC 2.1.2.2). Catalysed by phosphoribosylglycinamide formyltransferase 1: Nmar_1114.

This pathway is One carbon pool by folate - Nitrosopumilus maritimus.
KEGG pathway nmr00670
Class: Metabolism > Metabolism of cofactors and vitamins
